Fatty acid biosynthesis in Prosthecobacter dejongeii

Class: Lipid metabolism. Proteins placed by automatic annotation (unreviewed entries).

Member: enoyl-[acyl-carrier-protein] reductase (NADH) (EC 1.3.1.9); trans-2-enoyl-CoA reductase (NAD(+)) (EC 1.3.1.44). Genes: fabV (HNQ64_002343, A0A7W7YLD7)
  a 2,3-saturated acyl-[ACP] + NAD(+) = a (2E)-enoyl-[ACP] + NADH + H(+) [RHEA:10240]
  a 2,3-saturated acyl-CoA + NAD(+) = a (2E)-enoyl-CoA + NADH + H(+) [RHEA:18177]
Member: beta-ketoacyl-[acyl-carrier-protein] synthase III (EC 2.3.1.180). Genes: fabH (HNQ64_004623, A0A7W8DRW5)
  malonyl-[ACP] + acetyl-CoA + H(+) = 3-oxobutanoyl-[ACP] + CO2 + CoA [RHEA:12080]
Member: 3-oxoacyl-[acyl-carrier-protein] reductase (EC 1.1.1.100). Genes: HNQ64_004676 (A0A7W7YQP3)
  a (3R)-hydroxyacyl-[ACP] + NADP(+) = a 3-oxoacyl-[ACP] + NADPH + H(+) [RHEA:17397]
Member: beta-ketoacyl-[acyl-carrier-protein] synthase I (EC 2.3.1.41); beta-ketoacyl-[acyl-carrier-protein] synthase II (EC 2.3.1.179). Genes: HNQ64_002161 (A0A7W7YKW4)
  a fatty acyl-[ACP] + malonyl-[ACP] + H(+) = a 3-oxoacyl-[ACP] + holo-[ACP] + CO2 [RHEA:22836]
  (9Z)-hexadecenoyl-[ACP] + malonyl-[ACP] + H(+) = 3-oxo-(11Z)-octadecenoyl-[ACP] + holo-[ACP] + CO2 [RHEA:55040]
Other members. Genes: HNQ64_000413 (A0A7W7YHF2), acpP (HNQ64_003980, A0A7W7YPG7)
